Predicted complex KDM3B-RELL1-TH
Organism: Homo sapiens
Complex Portal accession: CPX-16338

Components:
- TH (Tyrosine 3-monooxygenase, UniProt P07101)
- KDM3B (Lysine-specific demethylase 3B, UniProt Q7LBC6)
- RELL1 (RELT-like protein 1, UniProt Q8IUW5)

hu.MAP: huMAP3_11773.1
Evidence: machine learning method evidence used in automatic assertion (ECO:0008004)